Gut microbiome atlas model msp_0424: Nitrogen metabolism
Organism: unclassified Christensenellaceae-Catabacteriaceae (metagenomic species pangenome msp_0424)
4 reactions.
The model file names no subsystems; reactions are grouped by the subsystem or pathway that their identifiers have in BiGG, VMH, KEGG or MetaCyc, so a group may be only a fragment of its pathway.

1. Ammonia:(acceptor) oxidoreductase, EC 1.7.1.10, 1.7.99.1
   NADH + 2 H+ + Hydroxylamine => H2O + NAD + NH3  (cytosol)

2. ATP:carbamate phosphotransferase, EC 2.7.2.2
   ADP + Carbamoylphosphate => ATP + H+ + Carbamate  (cytosol)

3. reduced ferredoxin:dinitrogen oxidoreductase (ATP-hydrolysing), EC 1.18.6.1
   16 H2O + 16 ATP + N2 + 8 Reducedferredoxin <=> 16 ADP + 16 Phosphate + 2 NH3 + 6 H+ + 8 Oxidizedferredoxin + H2  (cytosol)

4. ammonium-hydroxide:NADP+ oxidoreductase, EC 1.7.1.4
   H2O + 3 NAD + NH4OH => 3 NADH + 3 H+ + Nitrite  (cytosol)